L-histidine degradation into L-glutamate in Streptomyces kanasensis

Class: Amino-acid degradation. Proteins placed by automatic annotation (unreviewed entries).

Sub-pathway: N-formimidoyl-L-glutamate from L-histidine
Step 1 of 3: histidine ammonia-lyase (EC 4.3.1.3). Genes: hutH (ATE80_08210, A0A100Y7R8)
  L-histidine = trans-urocanate + NH4(+) [RHEA:21232]
Step 2 of 3: urocanate hydratase (EC 4.2.1.49). Genes: hutU (ATE80_29860, A0A100Y094)
  4-imidazolone-5-propanoate = trans-urocanate + H2O [RHEA:13101]
Step 3 of 3: imidazolonepropionase (EC 3.5.2.7). Genes: hutI (ATE80_29875, A0A100Y0G3)
  4-imidazolone-5-propanoate + H2O = N-formimidoyl-L-glutamate [RHEA:23660]
